Cell wall organisation > cutin and suberin > export
Lotus japonicus, MapMan bin assignment (MapMan store resource 543)

Identifier: 21.9.4
Parent bin: Cell wall organisation > cutin and suberin
Child terms with annotated genes: Cell wall organisation > cutin and suberin > export > suberin/cutin lipid exporter (DSO) (1); Cell wall organisation > cutin and suberin > export > wax lipid exporter (CER5) (2); Cell wall organisation > cutin and suberin > export > cuticular lipid exporter (PEC1) (1); Cell wall organisation > cutin and suberin > export > cuticular lipid transfer accessory factor (LTPG) (1)

Cell wall organisation > cutin and suberin > export > suberin/cutin lipid exporter (DSO) (1):
lotjagi2g1v0169500

Cell wall organisation > cutin and suberin > export > wax lipid exporter (CER5) (2):
- lotjagi3g1v0536300
- lotjagi3g1v0536400

Cell wall organisation > cutin and suberin > export > cuticular lipid exporter (PEC1) (1):
lotjagi4g1v0264900

Cell wall organisation > cutin and suberin > export > cuticular lipid transfer accessory factor (LTPG) (1):
- lotjagi3g1v0402400
